Organism: Candidatus Regiella insecticola LSR1. Proteins placed by automatic annotation (unreviewed entries).

Sub-pathway: phosphatidylethanolamine from CDP-diacylglycerol
Step 2 of 2: phosphatidylserine decarboxylase (EC 4.1.1.65). Genes: psd (REG_1275, E0WTB9)
  a 1,2-diacyl-sn-glycero-3-phospho-L-serine + H(+) = a 1,2-diacyl-sn-glycero-3-phosphoethanolamine + CO2 [RHEA:20828]

Pathway: phosphatidylethanolamine biosynthesis (phospholipid metabolism) in Candidatus Regiella insecticola LSR1.
